Organism: Hordeum vulgare
Source: MapMan bin assignment (PLAZA 5.0)

Genes assigned to this bin (1):
- Horvu_MOREX_7H01G595200

MapMan bin: Protein biosynthesis > ribosome biogenesis > large ribosomal subunit (LSU) > LSU processome > 60S ribosomal subunit cytoplasmic maturation > maturation factor (REIL)
Identifier: 17.1.2.2.3.2
Parent bin: Protein biosynthesis > ribosome biogenesis > large ribosomal subunit (LSU) > LSU processome > 60S ribosomal subunit cytoplasmic maturation
